Alanine, aspartate and glutamate metabolism - Thermococcus aciditolerans
KEGG pathway them00250
Organism: Thermococcus aciditolerans (Prokaryotes > Archaea > Methanobacteriota > Thermococcus)
Projected from a reference pathway through KEGG orthologs, so not all of it need apply to this organism.
Class: Metabolism > Amino acid metabolism

[Reactions]
  4-Aminobutanoate <=> Succinate semialdehyde. 4-Aminobutanoate + 2-Oxoglutarate <=> Succinate semialdehyde + L-Glutamate (R01648, EC 2.6.1.19). Catalysed by 4-aminobutyrate aminotransferase: FPV09_03690, FPV09_08705.
  L-Glutamate <=> Ammonia + 2-Oxoglutarate. L-Glutamate + NAD+ + H2O <=> 2-Oxoglutarate + Ammonia + NADH + H+ (R00243, EC 1.4.1.3). Catalysed by glutamate dehydrogenase (NAD(P)+): FPV09_05825.
  L-Glutamate <=> Ammonia + 2-Oxoglutarate. L-Glutamate + NADP+ + H2O <=> 2-Oxoglutarate + Ammonia + NADPH + H+ (R00248, EC 1.4.1.13, 1.4.1.3). Catalysed by glutamate dehydrogenase (NAD(P)+): FPV09_05825; glutamate synthase (NADPH) small chain: FPV09_03275, gltA (FPV09_10615), gltA (FPV09_11065).
  L-Glutamine + 2-Oxoglutarate => L-Glutamate. 2 L-Glutamate + NADP+ <=> L-Glutamine + 2-Oxoglutarate + NADPH + H+ (R00114, EC 1.4.1.13). Catalysed by glutamate synthase (NADPH) small chain: FPV09_03275, gltA.
  L-Glutamate => L-Glutamine. ATP + L-Glutamate + Ammonia <=> ADP + Orthophosphate + L-Glutamine (R00253, EC 6.3.1.2). Catalysed by glutamine synthetase: glnA (FPV09_08055).
  L-Glutamine => Ammonia + L-Glutamate. L-Glutamine + H2O <=> L-Glutamate + Ammonia (R00256, EC 3.5.1.2). Catalysed by phosphoribosylformylglycinamidine synthase subunit PurQ / glutaminase: purQ (FPV09_07120).
  L-Glutamine => D-Glucosamine 6-phosphate. L-Glutamine + D-Fructose 6-phosphate <=> L-Glutamate + D-Glucosamine 6-phosphate (R00768, EC 2.6.1.16). Catalysed by glutamine---fructose-6-phosphate transaminase (isomerizing): glmS (FPV09_01115).
  L-Glutamine => 5-Phosphoribosylamine. 5-Phosphoribosylamine + Diphosphate + L-Glutamate <=> L-Glutamine + 5-Phospho-alpha-D-ribose 1-diphosphate + H2O (R01072, EC 2.4.2.14). Catalysed by amidophosphoribosyltransferase: FPV09_07200.
  (S)-1-Pyrroline-5-carboxylate <=> L-Glutamate. (S)-1-Pyrroline-5-carboxylate + NAD+ + 2 H2O <=> L-Glutamate + NADH + H+ (R00707, EC 1.2.1.88). Catalysed by 1-pyrroline-5-carboxylate dehydrogenase: pruA (FPV09_07280).
  (S)-1-Pyrroline-5-carboxylate <=> L-Glutamate. (S)-1-Pyrroline-5-carboxylate + NADP+ + 2 H2O <=> L-Glutamate + NADPH + H+ (R00708, EC 1.2.1.88). Catalysed by 1-pyrroline-5-carboxylate dehydrogenase: pruA.
  L-Alanine <=> Pyruvate. L-Alanine + 2-Oxoglutarate <=> Pyruvate + L-Glutamate (R00258, EC 2.6.1.2). Catalysed by alanine-synthesizing transaminase: FPV09_05240.
  L-Alanine => Pyruvate. L-Alanine + Glyoxylate <=> Pyruvate + Glycine (R00369, EC 2.6.1.-). Catalysed by glyoxylate aminotransferase: FPV09_05240.
  L-Aspartate <=> Oxaloacetate. L-Aspartate + 2-Oxoglutarate <=> Oxaloacetate + L-Glutamate (R00355, EC 2.6.1.1). Catalysed by aspartate aminotransferase: FPV09_11205.
  L-Aspartate => Oxaloacetate. L-Aspartate + H2O + Oxygen <=> Oxaloacetate + Ammonia + Hydrogen peroxide (R00357, EC 1.4.3.16). Catalysed by L-aspartate oxidase: FPV09_07245.
  L-Asparagine => L-Aspartate. L-Asparagine + H2O <=> L-Aspartate + Ammonia (R00485, EC 3.5.1.1). Catalysed by L-asparaginase / beta-aspartyl-peptidase: FPV09_10315.
  L-Aspartate <=> D-Aspartate (R00491, EC 5.1.1.13). Catalysed by aspartate racemase: FPV09_02125, FPV09_02210.
  L-Aspartate <=> L-Asparagine. ATP + L-Aspartate + L-Glutamine + H2O <=> AMP + Diphosphate + L-Asparagine + L-Glutamate (R00578, EC 6.3.5.4). Catalysed by asparagine synthase (glutamine-hydrolysing): asnB (FPV09_11670).
  L-Aspartate => N6-(1,2-Dicarboxyethyl)-AMP. GTP + IMP + L-Aspartate <=> GDP + Orthophosphate + N6-(1,2-Dicarboxyethyl)-AMP (R01135, EC 6.3.4.4). Catalysed by adenylosuccinate synthase: FPV09_02865.
  N6-(1,2-Dicarboxyethyl)-AMP => Fumarate. N6-(1,2-Dicarboxyethyl)-AMP <=> Fumarate + AMP (R01083, EC 4.3.2.2). Catalysed by adenylosuccinate lyase: FPV09_00625.
  L-Aspartate => N-Carbamoyl-L-aspartate. Carbamoyl phosphate + L-Aspartate <=> Orthophosphate + N-Carbamoyl-L-aspartate (R01397, EC 2.1.3.2). Catalysed by aspartate carbamoyltransferase catalytic subunit: pyrB (FPV09_10015); aspartate carbamoyltransferase regulatory subunit: FPV09_10010.

[Compounds on the reference map, across all species]
Ammonia; Pyruvate; L-Glutamate; 2-Oxoglutarate; Oxaloacetate; L-Alanine; Succinate; L-Aspartate; L-Glutamine; Fumarate; L-Asparagine; Citrate; Carbamoyl phosphate; Succinate semialdehyde; 4-Aminobutanoate; D-Glucosamine 6-phosphate; D-Aspartate; N-Carbamoyl-L-aspartate; 2-Oxoglutaramate; N-Acetyl-L-aspartate; 2-Oxosuccinamate; 5-Phosphoribosylamine; N-(L-Arginino)succinate; N6-(1,2-Dicarboxyethyl)-AMP; (S)-1-Pyrroline-5-carboxylate; N-Acetylaspartylglutamate; beta-Citryl-L-glutamate; N-Acetylaspartylglutamylglutamate

[Related pathways]
  Glycolysis / Gluconeogenesis; Citrate cycle (TCA cycle); Arginine biosynthesis; Purine metabolism; Pyrimidine metabolism; Glycine, serine and threonine metabolism; Monobactam biosynthesis; Lysine biosynthesis; Arginine and proline metabolism; Histidine metabolism; beta-Alanine metabolism; Cyanoamino acid metabolism; D-Amino acid metabolism; Glutathione metabolism; Amino sugar and nucleotide sugar metabolism; Pyruvate metabolism; Glyoxylate and dicarboxylate metabolism; Butanoate metabolism; Nicotinate and nicotinamide metabolism; Pantothenate and CoA biosynthesis; Porphyrin metabolism; Nitrogen metabolism
